Calvin cycle in Trema andersonii

Class: Carbohydrate biosynthesis. Proteins placed by automatic annotation (unreviewed entries).

Member: phosphoribulokinase (EC 2.7.1.19). Genes: PanWU01x14_286380 (A0A2P5AZ21)
  D-ribulose 5-phosphate + ATP = D-ribulose 1,5-bisphosphate + ADP + H(+) [RHEA:19365]
